Organism: Oxobacter pfennigii. Proteins placed by automatic annotation (unreviewed entries).

Sub-pathway: CoA from (R)-pantothenate
Step 1 of 5: pantothenate kinase (EC 2.7.1.33). Genes: coaX (OXPF_34820, A0A0P8Y7Z1)
  (R)-pantothenate + ATP = (R)-4'-phosphopantothenate + ADP + H(+) [RHEA:16373]
Step 3 of 5: phosphopantothenoylcysteine decarboxylase (EC 4.1.1.36); phosphopantothenate--cysteine ligase (CTP) (EC 6.3.2.5). Genes: coaBC (OXPF_21460, A0A0P8WZQ4)
  N-[(R)-4-phosphopantothenoyl]-L-cysteine + H(+) = (R)-4'-phosphopantetheine + CO2 [RHEA:16793]
  (R)-4'-phosphopantothenate + L-cysteine + CTP = N-[(R)-4-phosphopantothenoyl]-L-cysteine + CMP + diphosphate + H(+) [RHEA:19397]
Step 4 of 5: pantetheine-phosphate adenylyltransferase (EC 2.7.7.3). Genes: coaD_2 (OXPF_21270, A0A0P8W7C4), coaD_3 (OXPF_35170, A0A0P9ACD1)
  (R)-4'-phosphopantetheine + ATP + H(+) = 3'-dephospho-CoA + diphosphate [RHEA:19801]
Step 5 of 5: dephospho-CoA kinase (EC 2.7.1.24). Genes: coaE (OXPF_40390, A0A0P8Y730)
  3'-dephospho-CoA + ATP = ADP + CoA + H(+) [RHEA:18245]

Pathway: coenzyme A biosynthesis (cofactor biosynthesis) in Oxobacter pfennigii.
